Isopentenyl diphosphate biosynthesis via DXP pathway in Fluviicoccus keumensis

Class: Isoprenoid biosynthesis. Proteins placed by automatic annotation (unreviewed entries).

Sub-pathway: isopentenyl diphosphate from 1-deoxy-D-xylulose 5-phosphate
Step 1 of 6: 1-deoxy-D-xylulose-5-phosphate reductoisomerase (EC 1.1.1.267). Genes: dxr (EV700_1639, A0A4Q7Z3N6)
  2-C-methyl-D-erythritol 4-phosphate + NADP(+) = 1-deoxy-D-xylulose 5-phosphate + NADPH + H(+) [RHEA:13717]
Step 2 of 6: 2-C-methyl-D-erythritol 4-phosphate cytidylyltransferase (EC 2.7.7.60). Genes: ispD (EV700_2071, A0A4Q7Z4E6)
  2-C-methyl-D-erythritol 4-phosphate + CTP + H(+) = 4-CDP-2-C-methyl-D-erythritol + diphosphate [RHEA:13429]
Step 3 of 6: 4-(cytidine 5'-diphospho)-2-C-methyl-D-erythritol kinase (EC 2.7.1.148). Genes: ispE (EV700_1583, A0A4Q7Z9K0)
  4-CDP-2-C-methyl-D-erythritol + ATP = 4-CDP-2-C-methyl-D-erythritol 2-phosphate + ADP + H(+) [RHEA:18437]
Step 4 of 6: 2-C-methyl-D-erythritol 2,4-cyclodiphosphate synthase (EC 4.6.1.12). Genes: ispF (EV700_2070, A0A4Q7Z5W3)
  4-CDP-2-C-methyl-D-erythritol 2-phosphate = 2-C-methyl-D-erythritol 2,4-cyclic diphosphate + CMP [RHEA:23864]
Step 5 of 6: (E)-4-hydroxy-3-methylbut-2-enyl-diphosphate synthase (flavodoxin) (EC 1.17.7.3). Genes: ispG (EV700_0504, A0A4Q7ZBN8)
  (2E)-4-hydroxy-3-methylbut-2-enyl diphosphate + oxidized [flavodoxin] + H2O + 2 H(+) = 2-C-methyl-D-erythritol 2,4-cyclic diphosphate + reduced [flavodoxin] [RHEA:43604]
Step 6 of 6: 4-hydroxy-3-methylbut-2-enyl diphosphate reductase (EC 1.17.7.4). Genes: ispH (EV700_0450, A0A4Q7ZA88)
  dimethylallyl diphosphate + 2 oxidized [2Fe-2S]-[ferredoxin] + H2O = (2E)-4-hydroxy-3-methylbut-2-enyl diphosphate + 2 reduced [2Fe-2S]-[ferredoxin] + 2 H(+) [RHEA:24825]
  isopentenyl diphosphate + 2 oxidized [2Fe-2S]-[ferredoxin] + H2O = (2E)-4-hydroxy-3-methylbut-2-enyl diphosphate + 2 reduced [2Fe-2S]-[ferredoxin] + 2 H(+) [RHEA:24488]
